L-cysteine biosynthesis in Cellulomonas fimi

Class: Amino-acid biosynthesis. Proteins placed by automatic annotation (unreviewed entries).

Sub-pathway: L-cysteine from L-homocysteine and L-serine
Step 1 of 2: cystathionine beta-synthase (EC 4.2.1.22). Genes: HIR71_06280 (A0A7Y0QG79)
  L-homocysteine + L-serine = L,L-cystathionine + H2O [RHEA:10112]
